Glycerolipid metabolism - Fusobacterium varium
KEGG pathway fva00561
Organism: Fusobacterium varium (Prokaryotes > Bacteria > Fusobacteriota > Fusobacterium)
The steps and any description are KEGG's general ones. This genome's genes are matched to them by orthology.
Class: Metabolism > Lipid metabolism

## Acylglycerol degradation (module M00098, partly present)
Step 1: Triacylglycerol => 1,2-Diacyl-sn-glycerol. Triacylglycerol + H2O <=> 1,2-Diacyl-sn-glycerol + Fatty acid (R02250, EC 3.1.1.3). Catalysed by triacylglycerol lipase: FV113G1_27410.
Step 2: 1,2-Diacyl-sn-glycerol => 1-Acylglycerol. 1,2-Diacyl-sn-glycerol + H2O <=> 1-Acylglycerol + Fatty acid (R02687, EC 3.1.1.3). Catalysed by triacylglycerol lipase: FV113G1_27410.
Step 3: 1-Acylglycerol => Glycerol. Reaction R01351. No gene is listed for this step.

## Further reactions
  1-Acyl-sn-glycerol 3-phosphate => Phosphatidate. Phosphatidate + CoA <=> 1-Acyl-sn-glycerol 3-phosphate + Acyl-CoA (R02241, EC 2.3.1.51). Catalysed by 1-acyl-sn-glycerol-3-phosphate acyltransferase: plsC (FV113G1_01680).
  Glycerol => sn-Glycerol 3-phosphate. ATP + Glycerol <=> ADP + sn-Glycerol 3-phosphate (R00847, EC 2.7.1.30). Catalysed by glycerol kinase: glpK (FV113G1_13940).
  Acyl phosphate + sn-Glycerol 3-phosphate => 1-Acyl-sn-glycerol 3-phosphate. Acyl phosphate + sn-Glycerol 3-phosphate <=> 1-Acyl-sn-glycerol 3-phosphate + Orthophosphate (R12241, EC 2.3.1.275). Catalysed by acyl phosphate:glycerol-3-phosphate acyltransferase: plsY (FV113G1_27210).
  1,2-Diacyl-sn-glycerol => Phosphatidate. ATP + 1,2-Diacyl-sn-glycerol <=> ADP + Phosphatidate (R02240, EC 2.7.1.107). Catalysed by diacylglycerol kinase (ATP): dgkA (FV113G1_11820); diacylglycerol kinase (ATP): FV113G1_07360.
  Glycerone => Glycerone phosphate. Phosphoenolpyruvate + Glycerone <=> Pyruvate + Glycerone phosphate (R01012, EC 2.7.1.121). Catalysed by phosphoenolpyruvate---glycerone phosphotransferase subunit DhaK: FV113G1_14060, FV113G1_19750; phosphoenolpyruvate---glycerone phosphotransferase subunit DhaL: FV113G1_14070, FV113G1_19760; phosphoenolpyruvate---glycerone phosphotransferase subunit DhaM: FV113G1_14080, FV113G1_31370.
  D-Glycerate => 2-Phospho-D-glycerate. D-Glycerate + ATP <=> 2-Phospho-D-glycerate + ADP (R08572, EC 2.7.1.165). Catalysed by glycerate 2-kinase: FV113G1_05560.
  Acyl-[acyl-carrier protein] => Acyl phosphate. Acyl-[acyl-carrier protein] + Orthophosphate <=> Acyl phosphate + Acyl-carrier protein (R12240, EC 2.3.1.274). Catalysed by phosphate acyltransferase: plsX (FV113G1_30320).
